Organism: Utricularia gibba
Source: MapMan bin assignment (PLAZA 5.0)

Oxidase (1):
unitig_578.g15929

MapMan bin: Nutrient uptake > sulfur assimilation > sulfite detoxification
Identifier: 25.2.2
Parent bin: Nutrient uptake > sulfur assimilation
Child terms with annotated genes: Nutrient uptake > sulfur assimilation > sulfite detoxification > sulfite oxidase (1)
